# Huntington's disease pathway

Organism: Heterocephalus glaber
Source: Rat Genome Database Pathway Ontology annotations
Evidence codes: ISO sequence orthology

An autosomal dominant neurodegenerative disease manifesting in movement, cognitive and psychiatric disorders caused by the abnormal expansion of a polyglutamine (polyQ) stretch in the Huntingtin (HTT) protein. It mostly affects the caudate-putamen striatal neurons. Other areas are also affected and undergo a size reduction. HTT is thought to be involved in several cellular pathways. Its functions are overcome by the mutant protein mHTT.

Genes annotated directly (2):
- Syne3 (spectrin repeat containing nuclear envelope family member 3): ISO PMID:22202438
- Htt (huntingtin): ISO PMID:21163446

Identifier: PW:0000017
Synonyms: HD pathway; Huntington's chorea pathway; Huntington disease pathway
Parent terms: is a polyglutamine repeat pathway
